Pentose phosphate pathway in Aneurinibacillus soli

Class: Carbohydrate degradation. Proteins placed by automatic annotation (unreviewed entries).

Sub-pathway: D-glyceraldehyde 3-phosphate and beta-D-fructose 6-phosphate from D-ribose 5-phosphate and D-xylulose 5-phosphate (non-oxidative stage)
Step 2 of 3: transaldolase (EC 2.2.1.2). Genes: tal (CB4_00564, A0A0U5ARK7)
  D-sedoheptulose 7-phosphate + D-glyceraldehyde 3-phosphate = D-erythrose 4-phosphate + beta-D-fructose 6-phosphate [RHEA:17053]
